Organism: Oryza alta
Source: MapMan bin assignment (PLAZA 5.0)

Tryptophan N-monooxygenase (1):
GWHGAZTO025111

MapMan bin: Clade-specific metabolism > Brassicaceae > glucosinolate biosynthesis > benzenic and indolic core structure
Identifier: 30.1.1.6
Parent bin: Clade-specific metabolism > Brassicaceae > glucosinolate biosynthesis
Child terms with annotated genes: Clade-specific metabolism > Brassicaceae > glucosinolate biosynthesis > benzenic and indolic core structure > tryptophan N-monooxygenase (1)
